Organism: Thiohalomonas denitrificans. Proteins placed by automatic annotation (unreviewed entries).

Sub-pathway: (S)-tetrahydrodipicolinate from L-aspartate
Step 1 of 4: aspartate kinase (EC 2.7.2.4). Genes: SAMN03097708_00229 (A0A1G5PKL2)
  L-aspartate + ATP = 4-phospho-L-aspartate + ADP [RHEA:23776]
Step 2 of 4: aspartate-semialdehyde dehydrogenase (EC 1.2.1.11). Genes: asd (SAMN03097708_03234, A0A1G5R1S1)
  L-aspartate 4-semialdehyde + phosphate + NADP(+) = 4-phospho-L-aspartate + NADPH + H(+) [RHEA:24284]
Step 3 of 4: 4-hydroxy-tetrahydrodipicolinate synthase (EC 4.3.3.7). Genes: dapA (SAMN03097708_01024, A0A1G5Q0E7)
  L-aspartate 4-semialdehyde + pyruvate = (2S,4S)-4-hydroxy-2,3,4,5-tetrahydrodipicolinate + H2O + H(+) [RHEA:34171]
Step 4 of 4: 4-hydroxy-tetrahydrodipicolinate reductase (EC 1.17.1.8). Genes: dapB (SAMN03097708_00181, A0A1G5PJ35)
  (S)-2,3,4,5-tetrahydrodipicolinate + NADP(+) + H2O = (2S,4S)-4-hydroxy-2,3,4,5-tetrahydrodipicolinate + NADPH + H(+) [RHEA:35331]
  (S)-2,3,4,5-tetrahydrodipicolinate + NAD(+) + H2O = (2S,4S)-4-hydroxy-2,3,4,5-tetrahydrodipicolinate + NADH + H(+) [RHEA:35323]

Sub-pathway: LL-2,6-diaminopimelate from (S)-tetrahydrodipicolinate (succinylase route)
Step 1 of 3: 2,3,4,5-tetrahydropyridine-2,6-dicarboxylate N-succinyltransferase (EC 2.3.1.117). Genes: dapD (SAMN03097708_01194, A0A1G5Q1T0)
  (S)-2,3,4,5-tetrahydrodipicolinate + succinyl-CoA + H2O = (S)-2-succinylamino-6-oxoheptanedioate + CoA [RHEA:17325]
Step 3 of 3: succinyl-diaminopimelate desuccinylase (EC 3.5.1.18). Genes: dapE (SAMN03097708_01192, A0A1G5Q1J9)
  N-succinyl-(2S,6S)-2,6-diaminopimelate + H2O = (2S,6S)-2,6-diaminopimelate + succinate [RHEA:22608]

Sub-pathway: DL-2,6-diaminopimelate from LL-2,6-diaminopimelate
Step 1 of 1: diaminopimelate epimerase (EC 5.1.1.7). Genes: dapF (SAMN03097708_02941, A0A1G5QX12)
  (2S,6S)-2,6-diaminopimelate = meso-2,6-diaminopimelate [RHEA:15393]

Sub-pathway: L-lysine from DL-2,6-diaminopimelate
Step 1 of 1: diaminopimelate decarboxylase (EC 4.1.1.20). Genes: lysA (SAMN03097708_02943, A0A1G5QYY7)
  meso-2,6-diaminopimelate + H(+) = L-lysine + CO2 [RHEA:15101]

Pathway: L-lysine biosynthesis via DAP pathway (amino-acid biosynthesis) in Thiohalomonas denitrificans.
